Organism: Chondrus crispus
Source: MapMan bin assignment (Mercator4 X4, Ensembl Plants 39)

Genes assigned to this bin (1):
- CHC_T00006907001 (hypothetical protein)

MapMan bin: Protein biosynthesis > organelle translation machineries > mitochondrial ribosome > large subunit proteome > mtRPL22 component
Identifier: 17.6.1.1.20
Parent bin: Protein biosynthesis > organelle translation machineries > mitochondrial ribosome > large subunit proteome
